Organism: Petunia axillaris
Source: MapMan bin assignment (PLAZA 5.0)

Genes assigned to this bin (1):
- Peaxi162Scf00428g00318

MapMan bin: Cell cycle organisation > DNA replication > telomere replication > telomerase ribonucleoprotein complex > reverse transcriptase protein component TERT
Identifier: 13.2.5.1.1
Parent bin: Cell cycle organisation > DNA replication > telomere replication > telomerase ribonucleoprotein complex
